# Protein homeostasis > ubiquitin-proteasome system > 26S proteasome > 19S regulatory particle > non-ATPase components > regulatory component RPN5

Organism: Dioscorea dumetorum
Source: MapMan bin assignment (PLAZA 5.0)

Genes assigned to this bin (1):
- DDU613G0668

Identifier: 19.2.5.2.2.4
Parent bin: Protein homeostasis > ubiquitin-proteasome system > 26S proteasome > 19S regulatory particle > non-ATPase components
